Pentose phosphate pathway in uncultured Gardnerella sp.
Subsystem of 293424.8 (emmamglass/bacterialvaginosis_interactions), a genome-scale metabolic model of uncultured Gardnerella sp.. It holds 13 reactions and 15 genes.
The model file names no subsystems; reactions are grouped by the subsystem or pathway that their identifiers have in BiGG, VMH, KEGG or MetaCyc, so a group may be only a fragment of its pathway.
The model names genes by KEGG entries, such as gvg:HMPREF0421_20388. These are probably homologs, not this organism's own genes.

1. Phosphoglucomutase, EC 5.4.2.2, 5.4.2.7
   Ribose 1-phosphate <=> alpha-D-Ribose 5-phosphate  (cytosol)
   Genes: gvg:HMPREF0421_20388 or scou:SCORR_v1c07590

2. Transketolase, EC 2.2.1.1
   D-Xylulose5-phosphate + alpha-D-Ribose 5-phosphate <=> Sedoheptulose7-phosphate + Glyceraldehyde3-phosphate  (cytosol)
   Genes: apv:Apar_0129

3. D-Fructose 6-phosphate:D-glyceraldehyde-3-phosphate glycolaldehyde transferase, EC 2.2.1.1
   D-Xylulose5-phosphate + D-Erythrose4-phosphate <=> Glyceraldehyde3-phosphate + 6-O-phosphonato-beta-D-fructofuranose  (cytosol)
   Genes: apv:Apar_0129

4. TRANSALDOL-RXN, EC 2.2.1.2
   Glyceraldehyde3-phosphate + Sedoheptulose7-phosphate <=> D-Erythrose4-phosphate + 6-O-phosphonato-beta-D-fructofuranose  (cytosol)

5. Ribokinase, EC 2.7.1.15
   D-Ribose + ATP <=> ADP + H+ + ribose-5-phosphate  (cytosol)
   Genes: phau:PH4a_17015 or gvg:HMPREF0421_20202 or mbj:KQ51_01759

6. 5-phosphoribose pyrophosphorylase, EC 2.7.6.1
   ribose-5-phosphate + ATP <=> AMP + H+ + PRPP  (cytosol)
   Genes: gvh:HMPREF9231_0378 or gva:HMPREF0424_1015

7. 5-phosphoribose isomerase, EC 5.3.1.6
   ribose-5-phosphate <=> D-Ribulose5-phosphate  (cytosol)
   Genes: gva:HMPREF0424_0296

8. Erythrose-4-Phosphate Epimerase, EC 5.1.3.1
   D-Ribulose5-phosphate <=> D-Xylulose5-phosphate  (cytosol)
   Genes: gvh:HMPREF9231_0758

9. D-Xylulose 5-Phosphate D-Glyceraldehyde-3-Phosphate-Lyase (Adding Phosphate; Acetyl-Phosphate-Forming), EC 4.1.2.22, 4.1.2.9
   Phosphate + D-Xylulose5-phosphate => H2O + Glyceraldehyde3-phosphate + Acetylphosphate  (cytosol)
   Genes: gvg:HMPREF0421_20576

10. Phosphogluconate Dehydrogenase (Decarboxylating), EC 1.1.1.351, 1.1.1.44
   NADP + 6-Phospho-D-gluconate <=> NADPH + CO2 + D-Ribulose5-phosphate  (cytosol)
   Genes: gva:HMPREF0424_0180 or snu:SPNA45_01674

11. Deoxyribokinase, EC 2.7.1.15
   deoxyribose-5-phosphate + ADP + H+ <=> Thyminose + ATP  (cytosol)
   Genes: phau:PH4a_17015 or gvg:HMPREF0421_20202 or mbj:KQ51_01759

12. 6-phosphoglucose dehydrogenase, EC 1.1.1.49
   NADP + beta-D-Glucose 6-phosphate <=> NADPH + H+ + 6-phospho-D-glucono-1-5-lactone  (cytosol)
   Genes: gva:HMPREF0424_0185

13. 6-Phosphogluconolactonase, EC 3.1.1.31
   6-phospho-D-glucono-1-5-lactone + H2O <=> 6-Phospho-D-gluconate + H+  (cytosol)
   Genes: gva:HMPREF0424_0183